XMP biosynthesis via de novo pathway in Qipengyuania algicida

Class: Purine metabolism. Proteins placed by automatic annotation (unreviewed entries).

Sub-pathway: XMP from IMP
Step 1 of 1: IMP dehydrogenase (EC 1.1.1.205). Genes: guaB (GRI58_09140, A0A845AKB5)
  IMP + NAD(+) + H2O = XMP + NADH + H(+) [RHEA:11708]
